Arginine and proline metabolism - Haloferax volcanii SVX82
KEGG pathway hln00330
Organism: Haloferax volcanii SVX82 (Prokaryotes > Archaea > Methanobacteriota > Haloferax)
Genes are placed on KEGG's reference pathway by orthology. The organism may not use every step.
Class: Metabolism > Amino acid metabolism

[Proline biosynthesis, glutamate => proline (module M00015, complete in this genome)]
1. L-Glutamate => L-Glutamyl 5-phosphate. ATP + L-Glutamate <=> ADP + L-Glutamyl 5-phosphate (R00239, EC 2.7.2.11). Catalysed by glutamate 5-kinase: prob (SVXHx_1337).
2. L-Glutamyl 5-phosphate => L-Glutamate 5-semialdehyde. L-Glutamate 5-semialdehyde + Orthophosphate + NADP+ <=> L-Glutamyl 5-phosphate + NADPH + H+ (R03313, EC 1.2.1.41). Catalysed by glutamate-5-semialdehyde dehydrogenase: proa (SVXHx_1336).
3. L-Glutamate 5-semialdehyde <=> (S)-1-Pyrroline-5-carboxylate. L-Glutamate 5-semialdehyde <=> (S)-1-Pyrroline-5-carboxylate + H2O (R03314). Non-enzymatic.
4. (S)-1-Pyrroline-5-carboxylate <=> L-Proline. L-Proline + NADP+ <=> (S)-1-Pyrroline-5-carboxylate + NADPH + H+ (R01251, EC 1.5.1.2). Catalysed by pyrroline-5-carboxylate reductase: proc (SVXHx_1338).

[Polyamine biosynthesis, arginine => agmatine => putrescine => spermidine (module M00133, partly present)]
1. L-Arginine => Agmatine. L-Arginine <=> Agmatine + CO2 (R00566, EC 4.1.1.19). Catalysed by arginine decarboxylase: pdad (SVXHx_2662).
2. Agmatine => Putrescine. Agmatine + H2O <=> Putrescine + Urea (R01157, EC 3.5.3.11). Catalysed by agmatinase: speB (SVXHx_2313).
3. New starting compound: S-Adenosyl-L-methionine => S-Adenosylmethioninamine. Reaction R00178. No gene is listed for this step.
4. S-Adenosylmethioninamine + Putrescine => Spermidine. S-Adenosylmethioninamine + Putrescine <=> 5'-Methylthioadenosine + Spermidine (R01920, EC 2.5.1.16). Catalysed by spermidine synthase: speE (SVXHx_3498).

[Proline metabolism (module M00972, partly present)]
1. L-Ornithine <=> L-Glutamate 5-semialdehyde. Reaction R00667. No gene is listed for this step.
2. L-Glutamate 5-semialdehyde <=> (S)-1-Pyrroline-5-carboxylate. L-Glutamate 5-semialdehyde <=> (S)-1-Pyrroline-5-carboxylate + H2O (R03314). Non-enzymatic.
3. (S)-1-Pyrroline-5-carboxylate <=> L-Proline. L-Proline + NAD+ <=> (S)-1-Pyrroline-5-carboxylate + NADH + H+ (R01248, EC 1.5.1.2). Catalysed by pyrroline-5-carboxylate reductase: proc. Alternatively: Reaction R01251 (proc), as in step 4 of module M00015.
4. L-Proline => (S)-1-Pyrroline-5-carboxylate. L-Proline + Quinone <=> (S)-1-Pyrroline-5-carboxylate + Hydroquinone (R01253, EC 1.5.5.2). Catalysed by proline dehydrogenase: fadm (SVXHx_0312), fadm2 (SVXHx_1142).

[Further reactions]
- N4-Acetylaminobutanal => 4-Acetamidobutanoate. N4-Acetylaminobutanal + NAD+ + H2O <=> 4-Acetamidobutanoate + NADH + H+ (R05050, EC 1.2.1.3). Catalysed by aldehyde dehydrogenase (NAD+): aldh (SVXHx_1140), aldh (SVXHx_3482).
- L-Arginine => L-Ornithine. L-Arginine + H2O <=> L-Ornithine + Urea (R00551, EC 3.5.3.1). Catalysed by arginase: rocF (SVXHx_1524).
- 4-Aminobutyraldehyde => 4-Aminobutanoate. 4-Aminobutyraldehyde + NADP+ + H2O <=> 4-Aminobutanoate + NADPH + H+ (R01986, EC 1.2.1.3). Catalysed by aldehyde dehydrogenase (NAD+): aldh.
- 4-Aminobutyraldehyde => 4-Aminobutanoate. 4-Aminobutyraldehyde + NAD+ + H2O <=> 4-Aminobutanoate + NADH + H+ (R02549, EC 1.2.1.3). Catalysed by aldehyde dehydrogenase (NAD+): aldh.
- Creatinine <=> Creatine. Creatinine + H2O <=> Creatine (R01884, EC 3.5.2.10). Catalysed by creatinine amidohydrolase: cre (SVXHx_0466), SVXHx_1185, SVXHx_3091.
- N-Methylhydantoin <=> N-Carbamoylsarcosine. ATP + N-Methylhydantoin + 2 H2O <=> ADP + Orthophosphate + N-Carbamoylsarcosine (R03187, EC 3.5.2.14). Catalysed by N-methylhydantoinase A: hyua (SVXHx_4095); N-methylhydantoinase B: hyub (SVXHx_4096).
- L-1-Pyrroline-3-hydroxy-5-carboxylate => Hydroxyproline. Hydroxyproline + NAD+ <=> L-1-Pyrroline-3-hydroxy-5-carboxylate + NADH + H+ (R03291, EC 1.5.1.2). Catalysed by pyrroline-5-carboxylate reductase: proc.
- L-1-Pyrroline-3-hydroxy-5-carboxylate => Hydroxyproline. Hydroxyproline + NADP+ <=> L-1-Pyrroline-3-hydroxy-5-carboxylate + NADPH + H+ (R03293, EC 1.5.1.2). Catalysed by pyrroline-5-carboxylate reductase: proc.
- L-erythro-4-Hydroxyglutamate => (4R)-4-Hydroxy-2-oxoglutarate. L-erythro-4-Hydroxyglutamate + 2-Oxoglutarate <=> (4R)-4-Hydroxy-2-oxoglutarate + L-Glutamate (R05052, EC 2.6.1.1). Catalysed by aspartate aminotransferase: aspb (SVXHx_0926), aspb2 (SVXHx_1553).

[Other genes on the map]
- SVXHx_2063: Enzyme related to plant Lysine-oxoglutarate reductase/Saccharopine dehydrogenase [K28013; EC 4.3.1.12]

[Modules complete in this genome]
- Proline biosynthesis, glutamate => proline (M00015)
